Vesicle trafficking > post-Golgi trafficking > vesicle tethering > RAB-GTPase activation
Brassica napus, MapMan bin assignment (PLAZA 5.0)

Identifier: 22.3.4.2
Parent bin: Vesicle trafficking > post-Golgi trafficking > vesicle tethering
Child terms with annotated genes: Vesicle trafficking > post-Golgi trafficking > vesicle tethering > RAB-GTPase activation > RAB-GTPase-activating protein (RAB-GAP) (65)

Vesicle trafficking > post-Golgi trafficking > vesicle tethering > RAB-GTPase activation > RAB-GTPase-activating protein (RAB-GAP) (65):
- A04p23420
- C09p43450
- A10p14610
- A01p18240
- C02p18180
- C07p00570
- C04p67150
- A02p10980
- A03p32930
- A04p32740
- A04p08460
- C08p10940
- C03p16790
- A03p35540
- A09p48040
- A02p03310
- C08p30260
- A10p03210
- A02p10040
- BNapus_Darmor_BZH_scaffold_232p00030
- C05p02960
- C04p04500
- C05p59440
- A05p08620
- A02p11700
- A07p21020
- A05p28090
- C01p09120
- A06p35210
- A09p12900
- C01p23240
- C09p49040
- BNapus_Darmor_BZH_scaffold_38p01100
- C01p31000
- C03p40050
- C09p56460
- C05p31780
- A05p40350
- C06p20350
- A03p14420
- A03p17170
- C03p20270
- C08p34560
- C02p16690
- A08p36690
- C05p52240
- A05p34500
- C04p70450
- C04p10710
- C07p03190
- C09p15290
- A08p20000
- C02p08070
- A10p11010
- C07p43340
- C08p01490
- A07p12120
- C03p43180
- A01p24810
- A05p03800
- C04p59720
- A07p00290
- C04p42200
- A09p51840
- A01p08150
